Organism: Dietzia lutea. Proteins placed by automatic annotation (unreviewed entries).

Sub-pathway: 5-phospho-alpha-D-ribose 1-diphosphate from D-ribose 5-phosphate (route I)
Step 1 of 1: ribose-phosphate diphosphokinase (EC 2.7.6.1). Genes: prs (A6035_10675, A0A2S1R8D1)
  D-ribose 5-phosphate + ATP = 5-phospho-alpha-D-ribose 1-diphosphate + AMP + H(+) [RHEA:15609]

Pathway: 5-phospho-alpha-D-ribose 1-diphosphate biosynthesis (metabolic intermediate biosynthesis) in Dietzia lutea.
